S-adenosyl-L-methionine biosynthesis in Aliiroseovarius sediminilitoris

Class: Amino-acid biosynthesis. Proteins placed by automatic annotation (unreviewed entries).

Sub-pathway: S-adenosyl-L-methionine from L-methionine
Step 1 of 1: methionine adenosyltransferase (EC 2.5.1.6). Genes: metK (SAMN05444851_0801, A0A1I0NG68)
  L-methionine + ATP + H2O = S-adenosyl-L-methionine + phosphate + diphosphate [RHEA:21080]
